AGORA2 Pseudoglutamicibacter albus DNF00011: Phenylalanine metabolism
Organism: Pseudoglutamicibacter albus DNF00011
11 reactions and 11 genes.
Reactions are grouped by the subsystem they have in other AGORA2 strains.

1. chorismate mutase (CHORM), EC 5.4.99.5
   chorismate -> Prephenate  (cytoplasm)
   Genes: HMPREF2128_RS02505 or HMPREF2128_RS00675

2. L-arogenate:2-oxoglutarate aminotransferase (LARGNAT), EC 2.6.1.57
   L-Arogenate + Oxaloacetate <-> L-aspartate + Prephenate  (cytoplasm)
   Genes: HMPREF2128_RS06590

3. prephenate dehydratase (PPNDH), EC 4.2.1.51
   H+ + Prephenate -> CO2 + H2O + keto-phenylpyruvate  (cytoplasm)
   Genes: HMPREF2128_RS05655

4. Phenylalanine Transaminase (PHETA1), EC 2.6.1.1, 2.6.1.42, 2.6.1.5, 2.6.1.57, 2.6.1.58, 2.6.1.9
   2-Oxoglutarate + L-phenylalanine <-> L-glutamate + keto-phenylpyruvate  (cytoplasm)
   Genes: HMPREF2128_RS08220 and HMPREF2128_RS06590

5. 3-deoxy-D-arabino-heptulosonate 7-phosphate synthetase (DDPA), EC 4.1.2.15
   D-Erythrose 4-phosphate + H2O + Phosphoenolpyruvate -> 2-Dehydro-3-deoxy-D-arabino-heptonate 7-phosphate + phosphate  (cytoplasm)
   Genes: HMPREF2128_RS09335

6. 3-dehydroquinate synthase (DHQS), EC 4.2.3.4
   2-Dehydro-3-deoxy-D-arabino-heptonate 7-phosphate -> 3-Dehydroquinate + phosphate  (cytoplasm)
   Genes: HMPREF2128_RS03635

7. 3-dehydroquinate dehydratase, irreversible (DHQTi), EC 4.2.1.10
   3-Dehydroquinate -> 3-Dehydroshikimate + H2O  (cytoplasm)
   Genes: HMPREF2128_RS06435

8. 3-Dehydroshikimate hydro-lyase (DHSKDH), EC 4.2.1.118
   3-Dehydroshikimate -> Protocatechuate + H2O  (cytoplasm)
   Genes: HMPREF2128_RS06435

9. shikimate dehydrogenase (SHK3Dr), EC 1.1.1.25
   3-Dehydroshikimate + H+ + NADPH <-> NADP+ + Shikimate  (cytoplasm)
   Genes: HMPREF2128_RS03620

10. shikimate kinase (SHKK), EC 2.7.1.71
   ATP + Shikimate -> ADP + H+ + Shikimate 5-phosphate  (cytoplasm)
   Genes: HMPREF2128_RS03630

11. Phenylacetate Coenzyme A Ligase (PACCOAL), EC 6.2.1.30
   ATP + CoA + phenylacetate -> AMP + phenylacetyl-CoA(4-) + Diphosphate  (cytoplasm)
   Genes: HMPREF2128_RS10250